Alanine and Aspartate Metabolism in Chloroherpeton thalassium ATCC 35110
Subsystem of EMBL GEMs Chloroherpeton thalassium ATCC 35110, a genome-scale metabolic model of Chloroherpeton thalassium ATCC 35110. It holds 7 reactions and 8 genes.
The model file names no subsystems; reactions are grouped by the subsystem or pathway that their identifiers have in BiGG, VMH, KEGG or MetaCyc, so a group may be only a fragment of its pathway.

1. Alanine racemase (ALAR), EC 5.1.1.1
   L-Alanine <-> D-Alanine  (cytosol)
   Genes: WP_012500314.1

2. L-alanine transaminase (ALATA_L), EC 2.6.1.2
   2-Oxoglutarate + L-Alanine <-> L-Glutamate + Pyruvate  (cytosol)
   Genes: WP_012499214.1

3. Aspartate transaminase (ASPTA), EC 2.6.1.1
   2-Oxoglutarate + L-Aspartate <-> L-Glutamate + Oxaloacetate  (cytosol)
   Genes: WP_012499214.1 or WP_012499746.1

4. E L-alanine-alpha-keto acid aminotransferase (ASPTA6), EC 2.6.1.12
   L-Alanine + Oxaloacetate <-> L-Aspartate + Pyruvate  (cytosol)
   Genes: WP_012499753.1

5. Asparagine synthase (glutamine-hydrolysing) (ASNS1), EC 6.3.5.4
   L-Aspartate + ATP + L-Glutamine + H2O -> AMP + L-Asparagine + L-Glutamate + H+ + Diphosphate  (cytosol)
   Genes: WP_012498916.1 or WP_012500558.1 or WP_012501113.1

6. L-asparaginase (ASNN), EC 3.5.1.38
   L-Asparagine + H2O -> L-Aspartate + Ammonium  (cytosol)
   Genes: WP_012498804.1

7. L-asparaginase (ASNNpp), EC 3.5.1.38
   L-Asparagine + H2O -> L-Aspartate + Ammonium  (periplasm)
   Genes: WP_012498804.1

Genes: WP_012500314.1, WP_012499214.1, WP_012498804.1, WP_012498916.1, WP_012500558.1, WP_012501113.1, WP_012499746.1, WP_012499753.1